One subsystem of EMBL GEMs Leuconostoc kimchii IMSNU 11154, a genome-scale metabolic model of Leuconostoc kimchii IMSNU 11154: 11 reactions and 13 genes.
The model file names no subsystems; reactions are grouped by the subsystem or pathway that their identifiers have in BiGG, VMH, KEGG or MetaCyc, so a group may be only a fragment of its pathway.

1. Allantoate amidinohydrolase  reversible, EC 3.5.3.4
   Allantoate + H2O ⇌ (-)-Ureidoglycolate + Urea  (cytosol)
   Genes: WP_013102944.1

2. Phosphoribosylpyrophosphate synthetase, EC 2.7.6.1
   ATP + Alpha-D-Ribose 5-phosphate ⇌ AMP + H+ + 5-Phospho-alpha-D-ribose 1-diphosphate  (cytosol)
   Genes: WP_013103041.1

3. ATP phosphoribosyltransferase, EC 2.4.2.17
   ATP + 5-Phospho-alpha-D-ribose 1-diphosphate → Diphosphate + 1-(5-Phosphoribosyl)-ATP  (cytosol)
   Genes: WP_013103761.1

4. Phosphoribosyl-ATP pyrophosphatase, EC 3.6.1.31
   H2O + 1-(5-Phosphoribosyl)-ATP → H+ + Diphosphate + 1-(5-Phosphoribosyl)-AMP  (cytosol)
   Genes: WP_013103767.1 or WP_013103768.1

5. Phosphoribosyl-AMP cyclohydrolase, EC 3.5.4.19
   H2O + 1-(5-Phosphoribosyl)-AMP → 1-(5-Phosphoribosyl)-5-[(5-phosphoribosylamino)methylideneamino]imidazole-4-carboxamide  (cytosol)
   Genes: WP_013103767.1

6. 1-(5-phosphoribosyl)-5-[(5-phosphoribosylamino)methylideneamino)imidazole-4-carboxamide isomerase, EC 5.3.1.16
   1-(5-Phosphoribosyl)-5-[(5-phosphoribosylamino)methylideneamino]imidazole-4-carboxamide ⇌ 5-[(5-phospho-1-deoxyribulos-1-ylamino)methylideneamino]-1-(5-phosphoribosyl)imidazole-4-carboxamide  (cytosol)
   Genes: WP_013103765.1

7. Imidazole-glycerol-3-phosphate synthase, EC 4.1.3.-
   L-Glutamine + 5-[(5-phospho-1-deoxyribulos-1-ylamino)methylideneamino]-1-(5-phosphoribosyl)imidazole-4-carboxamide → 5-Amino-1-(5-Phospho-D-ribosyl)imidazole-4-carboxamide + D-erythro-1-(Imidazol-4-yl)glycerol 3-phosphate + L-Glutamate + H+  (cytosol)
   Genes: WP_013103764.1 and WP_013103766.1

8. Imidazoleglycerol-phosphate dehydratase, EC 4.2.1.19
   D-erythro-1-(Imidazol-4-yl)glycerol 3-phosphate → H2O + 3-(Imidazol-4-yl)-2-oxopropyl phosphate  (cytosol)
   Genes: WP_013103763.1 or WP_041773561.1

9. Histidinol-phosphate transaminase, EC 2.6.1.9
   L-Glutamate + 3-(Imidazol-4-yl)-2-oxopropyl phosphate → 2-Oxoglutarate + L-Histidinol phosphate  (cytosol)
   Genes: WP_013103769.1

10. Histidinol-phosphatase, EC 3.1.3.15
   H2O + L-Histidinol phosphate → L-Histidinol + Phosphate  (cytosol)
   Genes: WP_013103760.1 or WP_041773561.1

11. Histidinol dehydrogenase, EC 1.1.1.23
   H2O + L-Histidinol + 2 NAD+ → 3 H+ + L-Histidine + 2 NADH  (cytosol)
   Genes: WP_013103762.1

Subsystem: Histidine metabolism